A KEGG organism pathway
Organism: Pseudomonas khavaziana (Prokaryotes > Bacteria > other Gammaproteobacteria > Pseudomonas)
Genes are placed on KEGG's reference pathway by orthology. The organism may not use every step.
Only part of this genome's gene assignments is listed here.

Interactions and regulation (reference wiring, genes placed by orthology)
* Key: -> activation, -| inhibition, => induced expression, =| repressed expression, --- binding, -+- dissociation, ..> indirect effect, -/- lost interaction, ... state change.
* C18G peptide -> QYQ93_22050 [phoQ]
* lpxA -> KDO2-lipid A

Genes
* lpxA (QYQ93_07365): UDP-N-acetylglucosamine acyltransferase [K00677; EC 2.3.1.129]
* dsbA (QYQ93_01360): protein dithiol oxidoreductase (disulfide-forming) [K03673; EC 1.8.4.15]
* arnT (QYQ93_14540): 4-amino-4-deoxy-L-arabinose transferase [K07264; EC 2.4.2.43]
* arnT (QYQ93_18675): 4-amino-4-deoxy-L-arabinose transferase [K07264; EC 2.4.2.43]
* QYQ93_22050: ATP-binding protein [K07637; EC 2.7.13.3]
* arnC (QYQ93_14555): undecaprenyl-phosphate 4-deoxy-4-formamido-L-arabinose transferase [K10012; EC 2.4.2.53]
* QYQ93_17885: TolC family protein [K12340]
* arnE (QYQ93_14535): undecaprenyl phosphate-alpha-L-ara4N flippase subunit ArnE [K12962]
* arnD (QYQ93_14545): undecaprenyl phosphate-alpha-L-ara4FN deformylase [K13014; EC 3.5.1.-]
* mprF (QYQ93_23600): phosphatidylglycerol lysyltransferase [K14205; EC 2.3.2.3]

This pathway is Cationic antimicrobial peptide (CAMP) resistance - Pseudomonas khavaziana.
KEGG pathway pkv01503
Class: Human Diseases > Drug resistance: antimicrobial

Cationic antimicrobial peptides (CAMPs) play an important role in host defense against microbial infection and are key components of the innate immune response. These are found among all classes of life ranging from prokaryotes to humans. In addition to the natural peptides, thousands of synthetic variants have been produced. CAMPs weaken the integrity of the bacterial inner and outer membranes and subsequently kill bacterial cells. On the other hand, bacteria have developed a number of mechanisms against CAMPs. These resistance mechanisms include decreased affinity to CAMPs by substitution of anionic cell surface constituents with cationic molecules; biosynthesis and crosslinking of cell envelope components; external trapping mechanisms that bind or neutralize the CAMPs by direct secretion of proteins, or the release of CAMPs binding molecules from the host cell surface; membrane efflux pumps; and production of peptidases.
